glyoxylate assimilation in Chordaria linearis
Subsystem of phaeogem Chordaria linearis, a genome-scale metabolic model of Chordaria linearis. It holds 4 reactions and 20 genes.

reaction | equation | compartment | EC | gene rule | PMID
CITRAMALYL-COA-LYASE-RXN: (3S)-Citramalyl-CoA pyruvate-lyase | (3S)-citramalyl-CoA => pyruvate + acetyl-CoA | cytosol | - | C_linearis_contig101_722_1 | -
RXN0-5055 | acetyl-CoA + a [carboxyl-carrier protein dimer]-N6-carboxybiotinyl-L-lysine => malonyl-CoA + a [biotin carboxyl-carrier-protein dimer]-N6-biotinyl-L-lysine | cytosol | - | (C_linearis_contig49_11384_1) or (C_linearis_contig5_11572_1) or (C_linearis_contig2_4849_1) or (C_linearis_contig70_14732_1) or (C_linearis_contig24_6100_1) or (C_linearis_contig152_3461_1 and C_linearis_contig176_4132_1) or (C_linearis_contig31_8260_1) or (C_linearis_contig8_15712_1) | -
BIOTIN-CARBOXYL-RXN: biotin carboxylase | hydrogencarbonate + a [biotin carboxyl-carrier-protein dimer]-N6-biotinyl-L-lysine + ATP => phosphate + a [carboxyl-carrier protein dimer]-N6-carboxybiotinyl-L-lysine + ADP + H+ | cytosol | - | (C_linearis_contig49_11384_1) or (C_linearis_contig31_8260_1) or (C_linearis_contig2_4849_1) or (C_linearis_contig27_6856_1) or (C_linearis_contig5_11572_1) or (C_linearis_contig88_16375_1) or (C_linearis_contig16_3649_1) or (C_linearis_contig8_15712_1) | -
RXN0-5224: Carbonic acid hydro-lyase | hydrogencarbonate + H+ <=> CO2 + H2O | cytosol | - | (C_linearis_contig3_7878_1) or (C_linearis_contig37_9236_1) or (C_linearis_contig86_16191_1) or (C_linearis_contig16_3641_1) or (C_linearis_contig3_7871_1 and C_linearis_contig3_7878_1) or (C_linearis_contig86_16191_1 and C_linearis_contig37_9236_1) or (C_linearis_contig3_7871_1) or (C_linearis_contig23_5795_1) or (C_linearis_contig1_82_1) | -